# Multi-process regulation > Rop-GTPase regulatory system > RopGEF guanine nucleotide exchange factor activities > exchange factor (DHR2)

Organism: Trochodendron aralioides
Source: MapMan bin assignment (PLAZA 5.0)

Genes assigned to this bin (2):
- TAR623G0212
- TAR376G1097

Identifier: 27.4.3.2
Parent bin: Multi-process regulation > Rop-GTPase regulatory system > RopGEF guanine nucleotide exchange factor activities
